Organism: Physcomitrium patens
Source: MapMan bin assignment (MapMan 3, cosmoss V1.6)

Carbamoyl phosphate synthetase (6):
Pp1s11_3V6.1, Pp1s343_21V6.1, Pp1s42_59V6.1, Pp1s42_59V6.2, Pp1s42_59V6.3, Pp1s43_32V6.1

CTP synthetase (2):
Pp1s161_105V6.1, Pp1s108_182V6.1

Aspartate transcarbamoylase (2):
Pp1s239_40V6.1 Pp1s38_256V6.1

Dihydroorotase (1):
Pp1s52_50V6.1

Dihydroorotate dehydrogenase (2):
Pp1s291_29V6.1, Pp1s29_152V6.1

Orotate phosphoribosyltransferase (2):
Pp1s142_119V6.1 Pp1s25_361V6.1

MapMan bin: nucleotide metabolism > synthesis > pyrimidine
Identifier: 23.1.1
Parent bin: nucleotide metabolism > synthesis
Child terms with annotated genes: nucleotide metabolism > synthesis > pyrimidine > carbamoyl phosphate synthetase (6); nucleotide metabolism > synthesis > pyrimidine > CTP synthetase (2); nucleotide metabolism > synthesis > pyrimidine > aspartate transcarbamoylase (2); nucleotide metabolism > synthesis > pyrimidine > dihydroorotase (1); nucleotide metabolism > synthesis > pyrimidine > dihydroorotate dehydrogenase (2); nucleotide metabolism > synthesis > pyrimidine > orotate phosphoribosyltransferase (2)
